L-histidine biosynthesis in Pseudoxanthomonas wuyuanensis

Class: Amino-acid biosynthesis. Proteins placed by automatic annotation (unreviewed entries).

Sub-pathway: L-histidine from 5-phospho-alpha-D-ribose 1-diphosphate
Step 1 of 9: ATP phosphoribosyltransferase (EC 2.4.2.17). Genes: hisG (SAMN06296416_101250, A0A286CW89)
  1-(5-phospho-beta-D-ribosyl)-ATP + diphosphate = 5-phospho-alpha-D-ribose 1-diphosphate + ATP [RHEA:18473]
Step 3 of 9: phosphoribosyl-AMP cyclohydrolase (EC 3.5.4.19); phosphoribosyl-ATP diphosphatase (EC 3.6.1.31). Genes: hisI (SAMN06296416_101257, A0A286CW78)
  1-(5-phospho-beta-D-ribosyl)-5'-AMP + H2O = 1-(5-phospho-beta-D-ribosyl)-5-[(5-phospho-beta-D-ribosylamino)methylideneamino]imidazole-4-carboxamide [RHEA:20049]
  1-(5-phospho-beta-D-ribosyl)-ATP + H2O = 1-(5-phospho-beta-D-ribosyl)-5'-AMP + diphosphate + H(+) [RHEA:22828]
Step 4 of 9: 1-(5-phosphoribosyl)-5-[(5-phosphoribosylamino)methylideneamino]imidazole-4-carboxamide isomerase (EC 5.3.1.16). Genes: hisA (SAMN06296416_101255, A0A286CW93)
  1-(5-phospho-beta-D-ribosyl)-5-[(5-phospho-beta-D-ribosylamino)methylideneamino]imidazole-4-carboxamide = 5-[(5-phospho-1-deoxy-D-ribulos-1-ylimino)methylamino]-1-(5-phospho-beta-D-ribosyl)imidazole-4-carboxamide [RHEA:15469]
Step 5 of 9: imidazole glycerol-phosphate synthase (EC 4.3.2.10). Genes: hisF (SAMN06296416_101256, A0A286CWA9)
  5-[(5-phospho-1-deoxy-D-ribulos-1-ylimino)methylamino]-1-(5-phospho-beta-D-ribosyl)imidazole-4-carboxamide + L-glutamine = D-erythro-1-(imidazol-4-yl)glycerol 3-phosphate + 5-amino-1-(5-phospho-beta-D-ribosyl)imidazole-4-carboxamide + L-glutamate + H(+) [RHEA:24793]
Step 5 of 9: imidazole glycerol-phosphate synthase (EC 4.3.2.10); glutaminase (EC 3.5.1.2). Genes: hisH (SAMN06296416_101254, A0A286CWA6)
  5-[(5-phospho-1-deoxy-D-ribulos-1-ylimino)methylamino]-1-(5-phospho-beta-D-ribosyl)imidazole-4-carboxamide + L-glutamine = D-erythro-1-(imidazol-4-yl)glycerol 3-phosphate + 5-amino-1-(5-phospho-beta-D-ribosyl)imidazole-4-carboxamide + L-glutamate + H(+) [RHEA:24793]
  L-glutamine + H2O = L-glutamate + NH4(+) [RHEA:15889]
Step 6 of 9: imidazoleglycerol-phosphate dehydratase (EC 4.2.1.19); histidinol-phosphatase (EC 3.1.3.15). Genes: hisB (SAMN06296416_101253, A0A286CWA1)
  D-erythro-1-(imidazol-4-yl)glycerol 3-phosphate = 3-(imidazol-4-yl)-2-oxopropyl phosphate + H2O [RHEA:11040]
  L-histidinol phosphate + H2O = L-histidinol + phosphate [RHEA:14465]
Step 7 of 9: histidinol-phosphate transaminase (EC 2.6.1.9). Genes: hisC (SAMN06296416_101252, A0A286CWA2)
  L-histidinol phosphate + 2-oxoglutarate = 3-(imidazol-4-yl)-2-oxopropyl phosphate + L-glutamate [RHEA:23744]
Step 9 of 9: histidinol dehydrogenase (EC 1.1.1.23). Genes: hisD (SAMN06296416_101251, A0A286CWC0)
  L-histidinol + 2 NAD(+) + H2O = L-histidine + 2 NADH + 3 H(+) [RHEA:20641]
